# RNA polymerase - Natrinema pellirubrum
KEGG pathway npe03020
Organism: Natrinema pellirubrum (Prokaryotes > Archaea > Methanobacteriota > Natrinema)
Genes are placed on KEGG's reference pathway by orthology. The organism may not use every step.
Class: Genetic Information Processing > Transcription

[Genes]
* Natpe_3628: DNA-directed RNA polymerase subunit B [K03044; EC 2.7.7.6]
* Natpe_3629: DNA-directed RNA polymerase, beta subunit/140 kD subunit [K03045; EC 2.7.7.6]
* Natpe_3627: DNA-directed RNA polymerase subunit A' [K03041; EC 2.7.7.6]
* Natpe_3626: DNA-directed RNA polymerase, subunit A'' [K03042; EC 2.7.7.6]
* Natpe_1674: DNA-directed RNA polymerase, alpha subunit/40 kD subunit [K03047; EC 2.7.7.6]
* Natpe_2338: DNA-directed RNA polymerase, subunit L [K03056; EC 2.7.7.6]
* Natpe_0548: DNA-directed RNA polymerase subunit E' [K03049; EC 2.7.7.6]
* Natpe_1417: hypothetical protein [K03051; EC 2.7.7.6]
* Natpe_3630: DNA-directed RNA polymerase, subunit H, RpoH/RPB5 [K03053; EC 2.7.7.6]
* Natpe_1680: DNA-directed RNA polymerase, subunit K/omega [K03055; EC 2.7.7.6]
* Natpe_1679: DNA-directed RNA polymerase, subunit N (RpoN/RPB10) [K03058; EC 2.7.7.6]
* Natpe_2961: DNA-directed RNA polymerase, subunit RPC10 (contains C4-type Zn-finger) [K03059; EC 2.7.7.6]
